# Streptomycin biosynthesis - Thioclava litoralis
KEGG pathway tlb00521
Organism: Thioclava litoralis (Prokaryotes > Bacteria > Alphaproteobacteria > Thioclava)
The steps and any description are KEGG's general ones. This genome's genes are matched to them by orthology.
Only part of this genome's gene assignments is listed here.
Class: Metabolism > Biosynthesis of other secondary metabolites

[dTDP-L-Rha biosynthesis, Glc-1P => dTDP-L-Rha (module M00793, complete in this genome)]
Step 1: D-Glucose 1-phosphate => dTDP-glucose. dTTP + D-Glucose 1-phosphate <=> Diphosphate + dTDP-glucose (R02328, EC 2.7.7.24). Catalysed by glucose-1-phosphate thymidylyltransferase: rfbA (RPE78_13745).
Step 2: dTDP-glucose => dTDP-4-oxo-6-deoxy-D-glucose. dTDP-glucose <=> dTDP-4-oxo-6-deoxy-D-glucose + H2O (R06513, EC 4.2.1.46). Catalysed by dTDP-glucose 4,6-dehydratase: rfbB (RPE78_13730).
Step 3: dTDP-4-oxo-6-deoxy-D-glucose <=> dTDP-4-dehydro-beta-L-rhamnose (R06514, EC 5.1.3.13). Catalysed by dTDP-4-dehydrorhamnose 3,5-epimerase: rfbC (RPE78_13725).
Step 4: dTDP-4-dehydro-beta-L-rhamnose => dTDP-L-rhamnose. dTDP-L-rhamnose + NADP+ <=> dTDP-4-dehydro-beta-L-rhamnose + NADPH + H+ (R02777, EC 1.1.1.133). Catalysed by dTDP-4-dehydrorhamnose reductase: rfbD (RPE78_13735).

[Further reactions]
D-Glucose 1-phosphate <=> D-Glucose 6-phosphate (R08639, EC 5.4.2.2). Catalysed by phosphoglucomutase: RPE78_12125.
myo-Inositol => 2,4,6/3,5-Pentahydroxycyclohexanone. myo-Inositol + NAD+ <=> 2,4,6/3,5-Pentahydroxycyclohexanone + NADH + H+ (R01183, EC 1.1.1.18). Catalysed by myo-inositol 2-dehydrogenase / D-chiro-inositol 1-dehydrogenase: iolG (RPE78_15605).

[Modules complete in this genome]
dTDP-L-Rha biosynthesis, Glc-1P => dTDP-L-Rha (M00793)
